AGORA2 Lachnospiraceae nov ERR1022342: Starch and sucrose metabolism
Organism: Lachnospiraceae nov ERR1022342
11 reactions and 15 genes.
Reactions are grouped by the subsystem they have in other AGORA2 strains.

1. Amylomaltase (maltotriose), EC 2.4.1.25
   Maltose + maltotriose => D-glucose + Maltotetraose  (cytoplasm)
   Genes: ERR1022342.contigs.RAST.CDS.1237 or ERR1022342.contigs.RAST.CDS.1238 or ERR1022342.contigs.RAST.CDS.2687

2. beta-glucosidase (methyl-alpha-D-glucoside), EC 3.2.1.21
   H2O + alpha-Methyl-D-glucoside <=> D-glucose + methanol  (cytoplasm)
   Genes: ERR1022342.contigs.RAST.CDS.644 or ERR1022342.contigs.RAST.CDS.93 or ERR1022342.contigs.RAST.CDS.1558 or ERR1022342.contigs.RAST.CDS.881 or ERR1022342.contigs.RAST.CDS.3232 or ERR1022342.contigs.RAST.CDS.95 or ERR1022342.contigs.RAST.CDS.3240

3. beta-glucosidase, EC 3.2.1.21
   H2O + beta-Methylglucoside <=> D-glucose + methanol  (cytoplasm)
   Genes: ERR1022342.contigs.RAST.CDS.1558 or ERR1022342.contigs.RAST.CDS.644 or ERR1022342.contigs.RAST.CDS.93 or ERR1022342.contigs.RAST.CDS.3240 or ERR1022342.contigs.RAST.CDS.881 or ERR1022342.contigs.RAST.CDS.3232 or ERR1022342.contigs.RAST.CDS.95

4. Amylomaltase (maltotetraose), EC 2.4.1.25
   Maltose + Maltotetraose => D-glucose + maltopentaose  (cytoplasm)
   Genes: ERR1022342.contigs.RAST.CDS.2687 or ERR1022342.contigs.RAST.CDS.1238 or ERR1022342.contigs.RAST.CDS.1237

5. Amylomaltase (maltopentaose), EC 2.4.1.25
   Maltose + maltopentaose => D-glucose + Maltohexaose  (cytoplasm)
   Genes: ERR1022342.contigs.RAST.CDS.2687 or ERR1022342.contigs.RAST.CDS.1237 or ERR1022342.contigs.RAST.CDS.1238

6. Amylomaltase (maltohexaose), EC 2.4.1.25
   Maltose + Maltohexaose => D-glucose + maltoheptaose  (cytoplasm)
   Genes: ERR1022342.contigs.RAST.CDS.1237 or ERR1022342.contigs.RAST.CDS.1238 or ERR1022342.contigs.RAST.CDS.2687

7. 1,4-beta-D-Glucan glucohydrolase, EC 3.2.1.21
   cellobiose + H2O => 2 D-glucose  (cytoplasm)
   Genes: ERR1022342.contigs.RAST.CDS.95 or ERR1022342.contigs.RAST.CDS.3232 or ERR1022342.contigs.RAST.CDS.881 or ERR1022342.contigs.RAST.CDS.3240 or ERR1022342.contigs.RAST.CDS.93 or ERR1022342.contigs.RAST.CDS.644 or ERR1022342.contigs.RAST.CDS.1558

8. beta-fructofuranosidase, EC 3.2.1.26
   H2O + Sucrose 6-phosphate => D-Fructose + D-Glucose 6-phosphate  (cytoplasm)
   Genes: ERR1022342.contigs.RAST.CDS.1383

9. glycogen synthase (ADPGlc), EC 2.4.1.21
   ADP alpha-D-glucoside(2-) => ADP + Glycogen + H+  (cytoplasm)
   Genes: ERR1022342.contigs.RAST.CDS.2465

10. glycogen phosphorylase
   Glycogen + phosphate => D-Glucose 1-phosphate  (cytoplasm)
   Genes: ERR1022342.contigs.RAST.CDS.1554 or ERR1022342.contigs.RAST.CDS.1402

11. Alpha-Glucosidase, EC 3.2.1.20
   H2O + Maltose => 2 D-glucose  (cytoplasm)
   Genes: ERR1022342.contigs.RAST.CDS.1015

Genes: ERR1022342.contigs.RAST.CDS.1237, ERR1022342.contigs.RAST.CDS.1238, ERR1022342.contigs.RAST.CDS.2687, ERR1022342.contigs.RAST.CDS.95, ERR1022342.contigs.RAST.CDS.3232, ERR1022342.contigs.RAST.CDS.881, ERR1022342.contigs.RAST.CDS.3240, ERR1022342.contigs.RAST.CDS.93, ERR1022342.contigs.RAST.CDS.644, ERR1022342.contigs.RAST.CDS.1558, ERR1022342.contigs.RAST.CDS.1383, ERR1022342.contigs.RAST.CDS.1554, ERR1022342.contigs.RAST.CDS.1402, ERR1022342.contigs.RAST.CDS.2465, ERR1022342.contigs.RAST.CDS.1015